Organism: Vaccinium macrocarpon
Source: MapMan bin assignment (PLAZA 5.0)

Genes assigned to this bin (5):
vmacro06164, vmacro19017, vmacro19738, vmacro19793, vmacro22985

MapMan bin: Multi-process regulation > pyrophosphate homeostasis > proton-translocating pyrophosphatase (VHP1)
Identifier: 27.6.3
Parent bin: Multi-process regulation > pyrophosphate homeostasis
